L-methionine biosynthesis via de novo pathway in Clavibacter lycopersici

Class: Amino-acid biosynthesis. Proteins placed by automatic annotation (unreviewed entries).

Sub-pathway: L-homoserine from L-aspartate
Step 1 of 3: aspartate kinase (EC 2.7.2.4). Genes: DZG00_11460 (A0A399SZT5)
  L-aspartate + ATP = 4-phospho-L-aspartate + ADP [RHEA:23776]
Step 2 of 3: aspartate-semialdehyde dehydrogenase (EC 1.2.1.11). Genes: asd (DZG00_11465, A0A399T684)
  L-aspartate 4-semialdehyde + phosphate + NADP(+) = 4-phospho-L-aspartate + NADPH + H(+) [RHEA:24284]
Step 3 of 3: homoserine dehydrogenase (EC 1.1.1.3). Genes: DZG00_09580 (A0A399T4M2)
  L-homoserine + NAD(+) = L-aspartate 4-semialdehyde + NADH + H(+) [RHEA:15757]
  L-homoserine + NADP(+) = L-aspartate 4-semialdehyde + NADPH + H(+) [RHEA:15761]

Sub-pathway: O-acetyl-L-homoserine from L-homoserine
Step 1 of 1: homoserine O-acetyltransferase (EC 2.3.1.31). Genes: metXA (DZG00_02375, A0A399TCU4)
  L-homoserine + acetyl-CoA = O-acetyl-L-homoserine + CoA [RHEA:13701]
